UDP-alpha-D-xylose biosynthesis in Erpetoichthys calabaricus

Class: Nucleotide-sugar biosynthesis. Proteins placed by automatic annotation (unreviewed entries).

Sub-pathway: UDP-alpha-D-xylose from UDP-alpha-D-glucuronate
Step 1 of 1: UDP-glucuronate decarboxylase (EC 4.1.1.35). Genes: UXS1 (A0A8C4RH34)
  UDP-alpha-D-glucuronate + H(+) = UDP-alpha-D-xylose + CO2 [RHEA:23916]
